One subsystem of Path2Models BMID000000142292, a genome-scale metabolic model of beta proteobacterium CB: 14 reactions and 13 genes.
The model assigns no subsystems; reactions are grouped by the KEGG pathway of their KEGG reaction, so a group may be only a fragment of its pathway. Arrows are two-way because the pipeline did not curate directions.

1. ATP:L-aspartate 4-phosphotransferase, EC 2.7.2.4
   ATP + L-aspartate(1-) <-> 4-phosphonato-L-aspartic acid(2-) + ADP  (intracellular)
   Genes: D521_0868

2. L-Aspartate-4-semialdehyde:NADP+ oxidoreductase (phosphorylating), EC 1.2.1.11
   H(+) + 4-phosphonato-L-aspartic acid(2-) + NADPH <-> L-aspartate 4-semialdehyde + NADP(+) + phosphate  (intracellular)
   Genes: D521_1002

3. L-Homoserine:NAD+ oxidoreductase, EC 1.1.1.3
   H(+) + NADH(2-) + L-aspartate 4-semialdehyde <-> L-homoserine zwitterion + NAD(+)  (intracellular)
   Genes: D521_1384

4. L-homoserine:NADP+ oxidoreductase, EC 1.1.1.3
   H(+) + L-aspartate 4-semialdehyde + NADPH <-> L-homoserine zwitterion + NADP(+)  (intracellular)
   Genes: D521_1384

5. 2,3,4,5-Tetrahydrodipicolinate:NADP+ oxidoreductase, EC 1.3.1.26
   H(+) + NADPH + (S)-2,3-dihydrodipicolinate <-> (S)-2,3,4,5-tetrahydrodipicolinate(2-) + NADP(+)  (intracellular)
   Genes: D521_0234

6. 2,3,4,5-Tetrahydrodipicolinate:NAD+ oxidoreductase, EC 1.3.1.26
   H(+) + NADH(2-) + (S)-2,3-dihydrodipicolinate <-> (S)-2,3,4,5-tetrahydrodipicolinate(2-) + NAD(+)  (intracellular)
   Genes: D521_0234

7. Succinyl-CoA:2,3,4,5-tetrahydropyridine-2,6-dicarboxylate N-succinyltransferase, EC 2.3.1.117
   H2O + (S)-2,3,4,5-tetrahydrodipicolinate(2-) + succinyl-CoA(5-) <-> CoA + L-2-succinylamino-6-oxoheptanedioate(3-)  (intracellular)
   Genes: D521_1268

8. N-Succinyl-L-2,6-diaminoheptanedioate:2-oxoglutarate amino-transferase, EC 2.6.1.17
   L-2-succinylamino-6-oxoheptanedioate(3-) + L-glutamate <-> N-(3-carboxylatopropionyl)-LL-2,6-diaminopimelate(2-) + 2-oxoglutarate  (intracellular)
   Genes: D521_1715

9. N-Succinyl-LL-2,6-diaminoheptanedioate amidohydrolase, EC 3.5.1.18
   succinate(2-) + (2S,6S)-2,6-diaminopimelic acid dizwitterion <-> N-(3-carboxylatopropionyl)-LL-2,6-diaminopimelate(2-) + H2O  (intracellular)
   Genes: D521_1269

10. L-aspartate-4-semialdehyde hydro-lyase [adding pyruvate and cyclizing; (2S,4S)-4-hydroxy-2,3,4,5-tetrahydrodipicolinate-forming], EC 4.3.3.-, 4.3.3.7
   pyruvate + L-aspartate 4-semialdehyde <-> H(+) + H2O + (4S)-4-hydroxy-2,3,4,5-tetrahydro-(2S)-dipicolinate  (intracellular)
   Genes: D521_0853 or D521_1512

11. UDP-N-acetylmuramoyl-L-alanyl-D-glutamyl-meso-2,6-diaminoheptanedioate:D-alanyl-D-alanine ligase(ADP-forming), EC 6.3.2.10, 6.3.2.15
   H(+) + UDP-N-acetylmuramoyl-L-alanyl-D-glutamyl-6-carboxy-L-lysyl-D-alanyl-D-alanine + ADP + phosphate <-> UDP-N-acetylmuramoyl-L-alanyl-D-gamma-glutamyl-meso-2,6-diaminoheptanedioate(4-) + ATP + D-alanyl-D-alanine  (intracellular)
   Genes: D521_0166

12. UDP-N-acetylmuramoyl-L-alanyl-D-glutamate:(L)-meso-2,6-diaminoheptanedioate gamma-ligase (ADP-forming), EC 6.3.2.13
   H(+) + UDP-N-acetylmuramoyl-L-alanyl-D-gamma-glutamyl-meso-2,6-diaminoheptanedioate(4-) + ADP + phosphate <-> ATP + meso-2,6-diaminopimelic acid dizwitterion + UDP-N-acetylmuramoyl-L-alanyl-D-glutamate(4-)  (intracellular)
   Genes: D521_0165

13. LL-2,6-Diaminoheptanedioate 2-epimerase, EC 5.1.1.7
   (2S,6S)-2,6-diaminopimelic acid dizwitterion <-> meso-2,6-diaminopimelic acid dizwitterion  (intracellular)
   Genes: D521_2008

14. meso-2,6-diaminoheptanedioate carboxy-lyase (L-lysine-forming), EC 4.1.1.20
   H(+) + meso-2,6-diaminopimelic acid dizwitterion <-> CO(2) + L-lysinium(1+)  (intracellular)
   Genes: D521_0085

Subsystem: Lysine biosynthesis